Organism: Pseudogymnoascus destructans 20631-21. Proteins placed by automatic annotation (unreviewed entries).

Member: 2-methoxy-6-polyprenyl-1,4-benzoquinol methylase (EC 2.1.1.201). Genes: COQ5 (GMDG_01832, L8FXT9)
  a 2-methoxy-6-(all-trans-polyprenyl)benzene-1,4-diol + S-adenosyl-L-methionine = a 5-methoxy-2-methyl-3-(all-trans-polyprenyl)benzene-1,4-diol + S-adenosyl-L-homocysteine + H(+) [RHEA:28286]
Member: 3-demethylubiquinol 3-O-methyltransferase (EC 2.1.1.64); polyprenyldihydroxybenzoate methyltransferase (EC 2.1.1.114). Genes: COQ3 (GMDG_02794, L8G3T4)
  a 3-demethylubiquinol + S-adenosyl-L-methionine = a ubiquinol + S-adenosyl-L-homocysteine + H(+) [RHEA:44380]
  a 3-demethylubiquinone + S-adenosyl-L-methionine = a ubiquinone + S-adenosyl-L-homocysteine [RHEA:81215]
  a 3,4-dihydroxy-5-(all-trans-polyprenyl)benzoate + S-adenosyl-L-methionine = a 4-hydroxy-3-methoxy-5-(all-trans-polyprenyl)benzoate + S-adenosyl-L-homocysteine + H(+) [RHEA:44452]
Member: 4-hydroxybenzoate polyprenyltransferase (EC 2.5.1.39). Genes: GMDG_02666 (L8G4Q3)
  an all-trans-polyprenyl diphosphate + 4-hydroxybenzoate = a 4-hydroxy-3-(all-trans-polyprenyl)benzoate + diphosphate [RHEA:44504]
Member: 3-demethoxyubiquinol 3-hydroxylase (EC 1.14.99.60). Genes: COQ7 (GMDG_02746, L8G4V7)
  a 5-methoxy-2-methyl-3-(all-trans-polyprenyl)benzene-1,4-diol + AH2 + O2 = a 3-demethylubiquinol + A + H2O [RHEA:50908]
Member: 4-hydroxy-3-methoxy-5-polyprenylbenzoate decarboxylase (EC 4.1.1.130). Genes: COQ4 (GMDG_01186, L8FRV9)
  a 4-hydroxy-3-methoxy-5-(all-trans-polyprenyl)benzoate + H(+) = a 2-methoxy-6-(all-trans-polyprenyl)phenol + CO2 [RHEA:81179]
Member: 4-hydroxy-3-polyprenylbenzoate 5-hydroxylase (EC 1.14.15.45); 2-methoxy-6-polyprenylphenol 4-hydroxylase (EC 1.14.15.46). Genes: COQ6 (GMDG_01613, L8FVY9)
  a 4-hydroxy-3-(all-trans-polyprenyl)benzoate + 2 reduced [2Fe-2S]-[ferredoxin] + O2 + 2 H(+) = a 3,4-dihydroxy-5-(all-trans-polyprenyl)benzoate + 2 oxidized [2Fe-2S]-[ferredoxin] + H2O [RHEA:81195]
  a 2-methoxy-6-(all-trans-polyprenyl)phenol + 2 reduced [2Fe-2S]-[ferredoxin] + O2 + 2 H(+) = a 2-methoxy-6-(all-trans-polyprenyl)benzene-1,4-diol + 2 oxidized [2Fe-2S]-[ferredoxin] + H2O [RHEA:81183]
Other members. Genes: GMDG_04648 (L8GB10)

Pathway: ubiquinone biosynthesis (cofactor biosynthesis) in Pseudogymnoascus destructans 20631-21.
